Organism: Blastomonas natatoria. Proteins placed by automatic annotation (unreviewed entries).

Sub-pathway: (R)-pantoate from 3-methyl-2-oxobutanoate
Step 1 of 2: 3-methyl-2-oxobutanoate hydroxymethyltransferase (EC 2.1.2.11). Genes: panB (C7451_11392, A0A2V3USW1)
  (6R)-5,10-methylene-5,6,7,8-tetrahydrofolate + 3-methyl-2-oxobutanoate + H2O = 2-dehydropantoate + (6S)-5,6,7,8-tetrahydrofolate [RHEA:11824]

Sub-pathway: (R)-pantothenate from (R)-pantoate and beta-alanine
Step 1 of 1: pantoate--beta-alanine ligase (AMP-forming) (EC 6.3.2.1). Genes: panC (C7451_101132, A0A2V3VBX1)
  (R)-pantoate + beta-alanine + ATP = (R)-pantothenate + AMP + diphosphate + H(+) [RHEA:10912]

Pathway: (R)-pantothenate biosynthesis (cofactor biosynthesis) in Blastomonas natatoria.
